A KEGG organism pathway
Organism: Myxococcus faecalis (Prokaryotes > Bacteria > Myxococcota > Myxococcus)
The steps and any description are KEGG's general ones. This genome's genes are matched to them by orthology.
Only part of this genome's gene assignments is listed here.

Reaction sequence 1
1. 3-Phospho-D-glycerate => 3-Phosphonooxypyruvate. 3-Phospho-D-glycerate + NAD+ <=> 3-Phosphonooxypyruvate + NADH + H+ (R01513, EC 1.1.1.95). Catalysed by D-3-phosphoglycerate dehydrogenase / 2-oxoglutarate reductase: serA (VZP55_17555).
2. 3-Phosphonooxypyruvate => O-Phospho-L-serine. O-Phospho-L-serine + 2-Oxoglutarate <=> 3-Phosphonooxypyruvate + L-Glutamate (R04173, EC 2.6.1.52). Catalysed by phosphoserine aminotransferase: serC (VZP55_24920).
3. O-Phospho-L-serine => L-Serine. O-Phospho-L-serine + H2O <=> L-Serine + Orthophosphate (R00582, EC 3.1.3.3). Catalysed by phosphoserine phosphatase: serB (VZP55_04735).

Further reactions
  Glycine => L-Serine. 5,10-Methylenetetrahydrofolate + Glycine + H2O <=> Tetrahydrofolate + L-Serine (R00945, EC 2.1.2.1). Catalysed by glycine hydroxymethyltransferase: glyA (VZP55_25825).
  2-Phospho-D-glycerate <=> Phosphoenolpyruvate. 2-Phospho-D-glycerate <=> Phosphoenolpyruvate + H2O (R00658, EC 4.2.1.11). Catalysed by enolase 1/2/3: eno (VZP55_27115).
  Oxaloacetate => (S)-Malate. (S)-Malate + NAD+ <=> Oxaloacetate + NADH + H+ (R00342, EC 1.1.1.37). Catalysed by malate dehydrogenase: mdh (VZP55_30825).
  (2R)-3-Sulfolactate => 3-Sulfopyruvate. (2R)-3-Sulfolactate + NAD+ <=> 3-Sulfopyruvate + NADH + H+ (R07136, EC 1.1.1.37). Catalysed by malate dehydrogenase: mdh.
  Glycerone phosphate <=> D-Fructose 1,6-bisphosphate. D-Fructose 1,6-bisphosphate <=> Glycerone phosphate + D-Glyceraldehyde 3-phosphate (R01068, EC 4.1.2.13). Catalysed by fructose-bisphosphate aldolase, class II: fba (VZP55_10740).
  L-Serine => 5,10-Methylenetetrahydromethanopterin. L-Serine + 5,6,7,8-Tetrahydromethanopterin <=> 5,10-Methylenetetrahydromethanopterin + Glycine + H2O (R09099, EC 2.1.2.1). Catalysed by glycine hydroxymethyltransferase: glyA.
  2-Phospho-D-glycerate <=> 3-Phospho-D-glycerate (R01518, EC 5.4.2.12). Catalysed by 2,3-bisphosphoglycerate-independent phosphoglycerate mutase: gpmI (VZP55_04070).
  Formate => CO2. Formate + NAD+ <=> H+ + CO2 + NADH (R00519, EC 1.17.1.9). Catalysed by formate dehydrogenase major subunit: fdh (VZP55_32610); formate dehydrogenase iron-sulfur subunit: VZP55_32615.
  Formaldehyde => Formate. Formaldehyde + NAD+ + H2O <=> Formate + NADH + H+ (R00604, EC 1.2.1.46). Catalysed by glutathione-independent formaldehyde dehydrogenase: fdhA (VZP55_14215).
  S-Formylglutathione => Formate. S-Formylglutathione + H2O <=> Formate + Glutathione (R00527, EC 3.1.2.12). Catalysed by S-formylglutathione hydrolase: fghA (VZP55_34380).

The pathway described above: Methane metabolism - Myxococcus faecalis
KEGG pathway mfae00680
Class: Metabolism > Energy metabolism

Modules complete in this genome
  Serine biosynthesis, glycerate-3P => serine (M00020)
